Coenzyme A biosynthesis in Natronomonas moolapensis 8.8.11

Class: Cofactor biosynthesis. Proteins placed by automatic annotation (unreviewed entries).

Sub-pathway: CoA from (R)-pantothenate
Step 3 of 5: phosphopantothenoylcysteine decarboxylase (EC 4.1.1.36); phosphopantothenate--cysteine ligase (CTP) (EC 6.3.2.5). Genes: coaBC (Nmlp_2761, M1XRL8)
  N-[(R)-4-phosphopantothenoyl]-L-cysteine + H(+) = (R)-4'-phosphopantetheine + CO2 [RHEA:16793]
  (R)-4'-phosphopantothenate + L-cysteine + CTP = N-[(R)-4-phosphopantothenoyl]-L-cysteine + CMP + diphosphate + H(+) [RHEA:19397]
Step 4 of 5: pantetheine-phosphate adenylyltransferase (EC 2.7.7.3). Genes: coaD (Nmlp_2266, M1Y1T9)
  (R)-4'-phosphopantetheine + ATP + H(+) = 3'-dephospho-CoA + diphosphate [RHEA:19801]

Not placed at a step:
Member: 3-methyl-2-oxobutanoate hydroxymethyltransferase (EC 2.1.2.11). Genes: panB (Nmlp_1971, M1XPX6)
  (6R)-5,10-methylene-5,6,7,8-tetrahydrofolate + 3-methyl-2-oxobutanoate + H2O = 2-dehydropantoate + (6S)-5,6,7,8-tetrahydrofolate [RHEA:11824]
Member: aspartate 1-decarboxylase (EC 4.1.1.11). Genes: mfnA (Nmlp_3238, M1XLA6)
  L-aspartate + H(+) = beta-alanine + CO2 [RHEA:19497]
Member: 4-phosphopantoate--beta-alanine ligase (EC 6.3.2.36). Genes: Nmlp_1060 (M1XMZ9)
  (R)-4-phosphopantoate + beta-alanine + ATP = (R)-4'-phosphopantothenate + AMP + diphosphate + H(+) [RHEA:27930]
Member: pantoate kinase (EC 2.7.1.169). Genes: Nmlp_1448 (M1XKC6)
  (R)-pantoate + ATP = (R)-4-phosphopantoate + ADP + H(+) [RHEA:28246]
Member: GTP-dependent dephospho-CoA kinase (EC 2.7.1.237). Genes: Nmlp_1554 (M1XKE6)
  3'-dephospho-CoA + GTP = GDP + CoA + H(+) [RHEA:61156]
Member: 2-dehydropantoate 2-reductase (EC 1.1.1.169). Genes: panE (Nmlp_1570, M1XKE9)
  (R)-pantoate + NAD(+) = 2-dehydropantoate + NADH + H(+) [RHEA:61292]
  (R)-pantoate + NADP(+) = 2-dehydropantoate + NADPH + H(+) [RHEA:16233]
